A KEGG organism pathway
Organism: Petrocella atlantisensis (Prokaryotes > Bacteria > Clostridia > Petrocella)
The steps and any description are KEGG's general ones. This genome's genes are matched to them by orthology.

Reactions
5,6-Dihydrouracil <=> 3-Ureidopropionate. 5,6-Dihydrouracil + H2O <=> 3-Ureidopropionate (R02269, EC 3.5.2.2). Catalysed by dihydropyrimidinase: PATL70BA_2723.

This pathway is beta-Alanine metabolism - Petrocella atlantisensis.
KEGG pathway cbar00410
Class: Metabolism > Metabolism of other amino acids
